Aminobenzoate degradation in Stenotrophomonas maltophilia ATCC 19867
Subsystem of AGORA2 Stenotrophomonas maltophilia ATCC 19867, a genome-scale metabolic model of Stenotrophomonas maltophilia ATCC 19867, version 2.01. It holds 6 reactions and 9 genes.

- 4-hydroxybenzoate + H+ <-> CO2 + Phenol in the cytosol. 4 hydroxybenzoate carboxy lyase phenol forming, encoded by asd [G370_RS0110795] or asd [WP_019660607.1].
- 4-nitrophenyl phosphate(2-) + H2O -> H+ + phosphate + 4-Hydroxynitrobenzene, p-Nitrophenol in the cytosol. 4-Nitrophenyl phosphate phosphohydrolase (EC 3.1.3.1, 3.1.3.2, 3.1.3.41), encoded by G370_RS0110950 [WP_019660635.1] or G370_RS0100610 [WP_019658854.1] or G370_RS0110950 or G370_RS0106470 [WP_010485337.1].
- anthranilate + ATP <-> N-Adenylylanthranilate + Diphosphate in the cytosol. ATP:anthranilate N-adenylyltransferase, encoded by G370_RS0102080.
- Benzamide + H2O -> benzoate + Ammonium in the cytosol. Acylamide aminohydrolase (EC 3.5.1.4), encoded by G370_RS0109945 or G370_RS0114800.
- Digallate + H2O <-> 2 Gallate + H+ in the cytosol. Digallate acylhydrolase, encoded by pcaD [WP_019661280.1].
- Benzaldehyde cyanohydrin <-> Benzaldehyde + hydrogen cyanide in the cytosol. Mandelonitrile benzaldehyde-lyase, encoded by eda [WP_019658823.1].

Genes: asd, G370_RS0110950, G370_RS0100610, G370_RS0106470, G370_RS0102080, G370_RS0109945, G370_RS0114800, pcaD, eda